# Histidine metabolism - Methanimicrococcus stummii
KEGG pathway mees00340
Organism: Methanimicrococcus stummii (Prokaryotes > Archaea > Methanobacteriota > Methanimicrococcus)
Derived from the reference map by orthology, which does not show that the pathway is active here.
Class: Metabolism > Amino acid metabolism

Histidine biosynthesis, PRPP => histidine (module M00026, partly present):
1. 5-Phospho-alpha-D-ribose 1-diphosphate <=> 1-(5-Phospho-D-ribosyl)-ATP. 1-(5-Phospho-D-ribosyl)-ATP + Diphosphate <=> ATP + 5-Phospho-alpha-D-ribose 1-diphosphate (R01071, EC 2.4.2.17). Catalysed by ATP phosphoribosyltransferase: hisG (MmiEs2_02050).
2. 1-(5-Phospho-D-ribosyl)-ATP => Phosphoribosyl-AMP. 1-(5-Phospho-D-ribosyl)-ATP + H2O <=> Phosphoribosyl-AMP + Diphosphate (R04035, EC 3.6.1.31). Catalysed by phosphoribosyl-ATP pyrophosphohydrolase: hisE (MmiEs2_06560).
3. Phosphoribosyl-AMP => 5-(5-Phospho-D-ribosylaminoformimino)-1-(5-phosphoribosyl)-imidazole-4-carboxamide. Phosphoribosyl-AMP + H2O <=> 5-(5-Phospho-D-ribosylaminoformimino)-1-(5-phosphoribosyl)-imidazole-4-carboxamide (R04037, EC 3.5.4.19). Catalysed by phosphoribosyl-AMP cyclohydrolase: hisI (MmiEs2_03810).
4. 5-(5-Phospho-D-ribosylaminoformimino)-1-(5-phosphoribosyl)-imidazole-4-carboxamide <=> N-(5'-Phospho-D-1'-ribulosylformimino)-5-amino-1-(5''-phospho-D-ribosyl)-4-imidazolecarboxamide (R04640, EC 5.3.1.16). Catalysed by phosphoribosylformimino-5-aminoimidazole carboxamide ribotide isomerase: hisA (MmiEs2_02030).
5. N-(5'-Phospho-D-1'-ribulosylformimino)-5-amino-1-(5''-phospho-D-ribosyl)-4-imidazolecarboxamide => D-erythro-1-(Imidazol-4-yl)glycerol 3-phosphate. N-(5'-Phospho-D-1'-ribulosylformimino)-5-amino-1-(5''-phospho-D-ribosyl)-4-imidazolecarboxamide + L-Glutamine <=> D-erythro-1-(Imidazol-4-yl)glycerol 3-phosphate + 1-(5'-Phosphoribosyl)-5-amino-4-imidazolecarboxamide + L-Glutamate (R04558, EC 4.3.2.10). Catalysed by imidazole glycerol-phosphate synthase subunit HisF: hisF (MmiEs2_02010).
6. D-erythro-1-(Imidazol-4-yl)glycerol 3-phosphate => 3-(Imidazol-4-yl)-2-oxopropyl phosphate. D-erythro-1-(Imidazol-4-yl)glycerol 3-phosphate <=> 3-(Imidazol-4-yl)-2-oxopropyl phosphate + H2O (R03457, EC 4.2.1.19). Catalysed by imidazoleglycerol-phosphate dehydratase: hisB (MmiEs2_02020).
7. 3-(Imidazol-4-yl)-2-oxopropyl phosphate <=> L-Histidinol phosphate. L-Histidinol phosphate + 2-Oxoglutarate <=> 3-(Imidazol-4-yl)-2-oxopropyl phosphate + L-Glutamate (R03243, EC 2.6.1.9). Catalysed by histidinol-phosphate aminotransferase: hisC_1 (MmiEs2_00450).
8. L-Histidinol phosphate => L-Histidinol. Reaction R03013. No gene is listed for this step.
9. L-Histidinol => L-Histidinal. L-Histidinol + NAD+ <=> L-Histidinal + NADH + H+ (R03012, EC 1.1.1.23). Catalysed by histidinol dehydrogenase: hisD (MmiEs2_12270).
10. L-Histidinal => L-Histidine. L-Histidinal + H2O + NAD+ <=> L-Histidine + NADH + H+ (R01163, EC 1.1.1.23). Catalysed by histidinol dehydrogenase: hisD.
